Organism: Sinocyclocheilus anshuiensis. Proteins placed by automatic annotation (unreviewed entries).

Sub-pathway: creatine from L-arginine and glycine
Step 1 of 2: glycine amidinotransferase (EC 2.1.4.1). Genes: LOC107665388 (A0A671K0U8), gatm (A0A671SDT9)
  L-arginine + glycine = guanidinoacetate + L-ornithine [RHEA:13201]
Step 2 of 2: guanidinoacetate N-methyltransferase (EC 2.1.1.2). Genes: LOC107685360 (A0A671MEM5), LOC107680536 (A0A671Q1L3)
  guanidinoacetate + S-adenosyl-L-methionine = creatine + S-adenosyl-L-homocysteine + H(+) [RHEA:10656]

Pathway: creatine biosynthesis (amine and polyamine biosynthesis) in Sinocyclocheilus anshuiensis.
